Aminobenzoate degradation - Bradyrhizobium zaerense LLZ17
KEGG pathway bral00627
Organism: Bradyrhizobium zaerense LLZ17
Derived from the reference map by orthology, which does not show that the pathway is active here.
Only part of this genome's gene assignments is listed here.
Class: Metabolism > Xenobiotics biodegradation and metabolism

[Reactions]
* Benzonitrile => Benzamide. Benzonitrile + H2O <=> Benzamide (R05596, EC 4.2.1.84). Catalysed by nitrile hydratase subunit alpha: nthA (AB8Z38_06145).
